Pyridoxine 5'-phosphate biosynthesis in Maricaulis maris MCS10

Class: Cofactor biosynthesis. Proteins placed by automatic annotation (unreviewed entries).

Sub-pathway: pyridoxine 5'-phosphate from D-erythrose 4-phosphate
Step 5 of 5: pyridoxine 5'-phosphate synthase (EC 2.6.99.2). Genes: pdxJ (Mmar10_1573, Q0APC2)
  3-amino-2-oxopropyl phosphate + 1-deoxy-D-xylulose 5-phosphate = pyridoxine 5'-phosphate + phosphate + 2 H2O + H(+) [RHEA:15265]
